UDP-N-acetyl-alpha-D-glucosamine biosynthesis in Ascoidea rubescens DSM 1968

Class: Nucleotide-sugar biosynthesis. Proteins placed by automatic annotation (unreviewed entries).

Sub-pathway: N-acetyl-alpha-D-glucosamine 1-phosphate from alpha-D-glucosamine 6-phosphate (route I)
Step 1 of 2: glucosamine-phosphate N-acetyltransferase (EC 2.3.1.4). Genes: ASCRUDRAFT_38965 (A0A1D2VAF3)
  D-glucosamine 6-phosphate + acetyl-CoA = N-acetyl-D-glucosamine 6-phosphate + CoA + H(+) [RHEA:10292]
Step 2 of 2: phosphoacetylglucosamine mutase (EC 5.4.2.3). Genes: ASCRUDRAFT_7221 (A0A1D2VJD0)
  N-acetyl-alpha-D-glucosamine 1-phosphate = N-acetyl-D-glucosamine 6-phosphate [RHEA:23804]

Sub-pathway: alpha-D-glucosamine 6-phosphate from D-fructose 6-phosphate
Step 1 of 1: glutamine--fructose-6-phosphate transaminase (isomerizing) (EC 2.6.1.16). Genes: ASCRUDRAFT_77932 (A0A1D2V9Y7)
  D-fructose 6-phosphate + L-glutamine = D-glucosamine 6-phosphate + L-glutamate [RHEA:13237]
